Protein ubiquitination in Spraguea lophii 42_110

Class: Protein modification. Proteins placed by automatic annotation (unreviewed entries).

Other members. Genes: SLOPH_2185 (S7W4S7), SLOPH_1235 (S7W727), SLOPH_1771 (S7W865), SLOPH_2750 (S7W8M6), SLOPH_2749 (S7WBU4)
